# Ribosome - Massilia violaceinigra
KEGG pathway mass03010
Organism: Massilia violaceinigra (Prokaryotes > Bacteria > Betaproteobacteria > Massilia)
Derived from the reference map by orthology, which does not show that the pathway is active here.
Only part of this genome's gene assignments is listed here.
Class: Genetic Information Processing > Translation

## Genes
- rrf (CR152_00035): 5S ribosomal RNA [K01985]
- rrf (CR152_06155): 5S ribosomal RNA [K01985]
- rrf (CR152_06380): 5S ribosomal RNA [K01985]
- rrf (CR152_06425): 5S ribosomal RNA [K01985]
- CR152_03755: 50S ribosomal protein L10 [K02864]
- rplK (CR152_03745): large subunit ribosomal protein L11 [K02867]
- CR152_07070: 50S ribosomal protein L13 [K02871]
- CR152_04345: 50S ribosomal protein L14 [K02874]
- CR152_04390: 50S ribosomal protein L15 [K02876]
- CR152_04330: 50S ribosomal protein L16 [K02878]
- rplQ (CR152_04430): large subunit ribosomal protein L17 [K02879]
- rplU (CR152_08580): large subunit ribosomal protein L21 [K02888]
- CR152_04320: 50S ribosomal protein L22 [K02890]
- CR152_04305: 50S ribosomal protein L23 [K02892]
- CR152_04640: 50S ribosomal protein L25/general stress protein Ctc [K02897]
- rpmE2 (CR152_11685): large subunit ribosomal protein L31 [K02909]
- rpmG (CR152_14155): large subunit ribosomal protein L33 [K02913]
- rpmH (CR152_00210): large subunit ribosomal protein L34 [K02914]
- CR152_20910: 50S ribosomal protein L35 [K02916]
- CR152_04355: 50S ribosomal protein L5 [K02931]
- CR152_31805: 30S ribosomal protein S1 [K02945]
- CR152_04340: 30S ribosomal protein S17 [K02961]
- rpsR (CR152_16410): small subunit ribosomal protein S18 [K02963]
- rpsB (CR152_21150): small subunit ribosomal protein S2 [K02967]
- CR152_31190: 30S ribosomal protein S20 [K02968]
- CR152_04325: 30S ribosomal protein S3 [K02982]
- CR152_04380: 30S ribosomal protein S5 [K02988]
- CR152_16400: 30S ribosomal protein S6 [K02990]
